CRISPR-Cas system in Halovivax ruber XH-70

Genome GCF_000328525.1 (Euryarchaeota); 1 of 46 orthologous groups present.

- Cas4, CRISPR/Cas system-associated exonuclease Cas4, RecB family (COG1468): HALRU_RS15150 (WP_015302266.1, 221 aa)
Not found in this genome: Cas3 (COG1203), Csm5 (COG1332), Cmr4 (COG1336), Csm3 (COG1337), Cas2 (COG1343), Cas10 (COG1353), Cmr1 (COG1367), Csm2 (COG1421), Csx1 (COG1517), Cas1 (COG1518), Csm4 (COG1567), Cas6 (COG1583), Cmr6 (COG1604), Cas5 (COG1688), Cmr3 (COG1769), Cas7 (COG1857), Cas3 (COG2254), Cmr5 (COG3337), Csa3 (COG3415), Cas9 (COG3513), Cas7 (COG3649), Csm6 (COG4006), Cas4 (COG4343), Cas6a (COG5551), Cas10d (COG5930), Cas12a (COG5931), Cas3f (COG5932), Cas5f (COG5933), Cas6e (COG5934), Cas6f (COG5935), Cas7f (COG5936), Cas8a4 (COG5937), Cas8b1 (COG5938), Cas8b2 (COG5939), Cas8b3 (COG5940), Cas8c (COG5941), Cas8e (COG5942), Cas8f (COG5943), Cas8g1 (COG5944), Csb1gr7 (COG5945), Csb5gr5 (COG5946), Csc1gr5 (COG5947), Csc2gr7 (COG5948), Cse2gr11 (COG5949), Csx10gr5 (COG5950)
